One subsystem of Gut microbiome atlas model msp_0617, a genome-scale metabolic model of unclassified Sutterellaceae (metagenomic species pangenome msp_0617): 5 reactions.
The model file names no subsystems; reactions are grouped by the subsystem or pathway that their identifiers have in BiGG, VMH, KEGG or MetaCyc, so a group may be only a fragment of its pathway.

- H2O + NADP + 2,5-Dioxopentanoate -> NADPH + 2-Oxoglutarate + 2 H+ in the cytosol. 2,5-dioxopentanoate:NADP+ 5-oxidoreductase (EC 1.2.1.26), no gene assigned.
- UTP + Glucose-1-phosphate <-> PPi + UDP-glucose in the cytosol. UTP:alpha-D-glucose-1-phosphate uridylyltransferase (EC 2.7.7.9), no gene assigned.
- H2O + 2 NAD + UDP-glucose -> 2 NADH + 3 H+ + UDPglucuronate in the cytosol. UDPglucose:NAD+ oxidoreductase (EC 1.1.1.22), no gene assigned.
- D-Altronate -> H2O + 2-keto-3-deoxygluconate in the cytosol. D-Altronate hydro-lyase (EC 4.2.1.7), no gene assigned.
- ATP + D-Lyxulose -> ADP + D-Xylulose5-phosphate in the cytosol. ATP:D-xylulose 5-phosphotransferase (EC 2.7.1.17), no gene assigned.

Subsystem: Pentose and glucuronate interconversions